L-arginine degradation via ADI pathway in Staphylococcus simiae CCM 7213 = CCUG 51256

Class: Amino-acid degradation. Proteins placed by automatic annotation (unreviewed entries).

Sub-pathway: carbamoyl phosphate from L-arginine
Step 1 of 2: arginine deiminase (EC 3.5.3.6). Genes: arcA (SS7213T_09222, G5JK33)
  L-arginine + H2O = L-citrulline + NH4(+) [RHEA:19597]
